Peptidoglycan biosynthesis in Clostridium pasteurianum BC1

Class: Cell wall biogenesis. Proteins placed by automatic annotation (unreviewed entries).

Member: D-alanine--D-alanine ligase (EC 6.3.2.4). Genes: ddl (Clopa_0371, R4K0Z0)
  2 D-alanine + ATP = D-alanyl-D-alanine + ADP + phosphate + H(+) [RHEA:11224]
Member: UDP-N-acetylmuramate dehydrogenase (EC 1.3.1.98). Genes: murB (Clopa_3582, R4KCU2)
  UDP-N-acetyl-alpha-D-muramate + NADP(+) = UDP-N-acetyl-3-O-(1-carboxyvinyl)-alpha-D-glucosamine + NADPH + H(+) [RHEA:12248]
Member: glutamate racemase (EC 5.1.1.3). Genes: murI (Clopa_4622, R4KFI5)
  L-glutamate = D-glutamate [RHEA:12813]
Member: UDP-N-acetylmuramoyl-L-alanine--D-glutamate ligase (EC 6.3.2.9). Genes: murD (Clopa_4556, R4KC31)
  UDP-N-acetyl-alpha-D-muramoyl-L-alanine + D-glutamate + ATP = UDP-N-acetyl-alpha-D-muramoyl-L-alanyl-D-glutamate + ADP + phosphate + H(+) [RHEA:16429]
Member: UDP-N-acetylglucosamine 1-carboxyvinyltransferase (EC 2.5.1.7). Genes: murA (Clopa_4376, R4K965), murA (Clopa_4782, R4KIL1)
  phosphoenolpyruvate + UDP-N-acetyl-alpha-D-glucosamine = UDP-N-acetyl-3-O-(1-carboxyvinyl)-alpha-D-glucosamine + phosphate [RHEA:18681]
Member: UDP-N-acetylmuramate--L-alanine ligase (EC 6.3.2.8). Genes: murC (Clopa_4596, R4KFG1)
  UDP-N-acetyl-alpha-D-muramate + L-alanine + ATP = UDP-N-acetyl-alpha-D-muramoyl-L-alanine + ADP + phosphate + H(+) [RHEA:23372]
Member: UDP-N-acetylmuramoyl-L-alanyl-D-glutamate--2,6-diaminopimelate ligase (EC 6.3.2.13). Genes: murE (Clopa_2896, R4KB34)
  UDP-N-acetyl-alpha-D-muramoyl-L-alanyl-D-glutamate + meso-2,6-diaminopimelate + ATP = UDP-N-acetyl-alpha-D-muramoyl-L-alanyl-gamma-D-glutamyl-meso-2,6-diaminopimelate + ADP + phosphate + H(+) [RHEA:23676]
Member: peptidoglycan glycosyltransferase (EC 2.4.99.28). Genes: Clopa_1540 (R4K7H2), Clopa_3012 (R4KDZ5)
  [GlcNAc-(1->4)-Mur2Ac(oyl-L-Ala-gamma-D-Glu-L-Lys-D-Ala-D-Ala)](n)-di-trans,octa-cis-undecaprenyl diphosphate + beta-D-GlcNAc-(1->4)-Mur2Ac(oyl-L-Ala-gamma-D-Glu-L-Lys-D-Ala-D-Ala)-di-trans,octa-cis-undecaprenyl diphosphate = [GlcNAc-(1->4)-Mur2Ac(oyl-L-Ala-gamma-D-Glu-L-Lys-D-Ala-D-Ala)](n+1)-di-trans,octa-cis-undecaprenyl diphosphate + di-trans,octa-cis-undecaprenyl diphosphate + H(+) [RHEA:23708]
Member: UDP-N-acetylmuramoyl-tripeptide--D-alanyl-D-alanine ligase (EC 6.3.2.10). Genes: murF (Clopa_2895, R4K587)
  D-alanyl-D-alanine + UDP-N-acetyl-alpha-D-muramoyl-L-alanyl-gamma-D-glutamyl-meso-2,6-diaminopimelate + ATP = UDP-N-acetyl-alpha-D-muramoyl-L-alanyl-gamma-D-glutamyl-meso-2,6-diaminopimeloyl-D-alanyl-D-alanine + ADP + phosphate + H(+) [RHEA:28374]
Member: phospho-N-acetylmuramoyl-pentapeptide-transferase (EC 2.7.8.13). Genes: mraY (Clopa_2894, R4K3M5)
  UDP-N-acetyl-alpha-D-muramoyl-L-alanyl-gamma-D-glutamyl-meso-2,6-diaminopimeloyl-D-alanyl-D-alanine + di-trans,octa-cis-undecaprenyl phosphate = di-trans,octa-cis-undecaprenyl diphospho-N-acetyl-alpha-D-muramoyl-L-alanyl-D-glutamyl-meso-2,6-diaminopimeloyl-D-alanyl-D-alanine + UMP [RHEA:28386]
Member: undecaprenyldiphospho-muramoylpentapeptide beta-N-acetylglucosaminyltransferase (EC 2.4.1.227). Genes: murG (Clopa_2988, R4KBA8)
  di-trans,octa-cis-undecaprenyl diphospho-N-acetyl-alpha-D-muramoyl-L-alanyl-D-glutamyl-meso-2,6-diaminopimeloyl-D-alanyl-D-alanine + UDP-N-acetyl-alpha-D-glucosamine = di-trans,octa-cis-undecaprenyl diphospho-[N-acetyl-alpha-D-glucosaminyl-(1->4)]-N-acetyl-alpha-D-muramoyl-L-alanyl-D-glutamyl-meso-2,6-diaminopimeloyl-D-alanyl-D-alanine + UDP + H(+) [RHEA:31227]
Member: lipid II isoglutaminyl synthase (glutamine-hydrolyzing) (EC 6.3.5.13); glutaminase (EC 3.5.1.2). Genes: gatD (Clopa_3445, R4KF51)
  beta-D-GlcNAc-(1->4)-Mur2Ac(oyl-L-Ala-gamma-D-Glu-L-Lys-D-Ala-D-Ala)-di-trans,octa-cis-undecaprenyl diphosphate + L-glutamine + ATP + H2O = beta-D-GlcNAc-(1->4)-Mur2Ac(oyl-L-Ala-D-isoglutaminyl-L-Lys-D-Ala-D-Ala)-di-trans,octa-cis-undecaprenyl diphosphate + L-glutamate + ADP + phosphate + H(+) [RHEA:57928]
  L-glutamine + H2O = L-glutamate + NH4(+) [RHEA:15889]
Member: lipid II isoglutaminyl synthase (glutamine-hydrolyzing) (EC 6.3.5.13). Genes: murT (Clopa_3444, R4KCH4)
  beta-D-GlcNAc-(1->4)-Mur2Ac(oyl-L-Ala-gamma-D-Glu-L-Lys-D-Ala-D-Ala)-di-trans,octa-cis-undecaprenyl diphosphate + L-glutamine + ATP + H2O = beta-D-GlcNAc-(1->4)-Mur2Ac(oyl-L-Ala-D-isoglutaminyl-L-Lys-D-Ala-D-Ala)-di-trans,octa-cis-undecaprenyl diphosphate + L-glutamate + ADP + phosphate + H(+) [RHEA:57928]
  beta-D-GlcNAc-(1->4)-Mur2Ac(oyl-L-Ala-gamma-D-O-P-Glu-L-Lys-D-Ala-D-Ala)-di-trans,octa-cis-undecaprenyl diphosphate + NH4(+) = beta-D-GlcNAc-(1->4)-Mur2Ac(oyl-L-Ala-D-isoglutaminyl-L-Lys-D-Ala-D-Ala)-di-trans,octa-cis-undecaprenyl diphosphate + phosphate + H(+) [RHEA:57932]
  beta-D-GlcNAc-(1->4)-Mur2Ac(oyl-L-Ala-gamma-D-Glu-L-Lys-D-Ala-D-Ala)-di-trans,octa-cis-undecaprenyl diphosphate + ATP = beta-D-GlcNAc-(1->4)-Mur2Ac(oyl-L-Ala-gamma-D-O-P-Glu-L-Lys-D-Ala-D-Ala)-di-trans,octa-cis-undecaprenyl diphosphate + ADP [RHEA:59488]
Other members. Genes: Clopa_0016 (R4JWC3), Clopa_0186 (R4JY90), Clopa_1167 (R4JZB0), Clopa_1356 (R4K188), Clopa_2711 (R4K370), Clopa_2716 (R4K375), Clopa_0239 (R4K6N4), Clopa_2178 (R4KBR7), Clopa_4074 (R4KE37), amj (Clopa_4398, R4KHL9)
